Organism: Methylobacterium haplocladii. Proteins placed by automatic annotation (unreviewed entries).

Member: 3-hydroxyacyl-CoA dehydrogenase (EC 1.1.1.35). Genes: fadB_2 (MHA02_18730, A0A512IP57)
  a (3S)-3-hydroxyacyl-CoA + NAD(+) = a 3-oxoacyl-CoA + NADH + H(+) [RHEA:22432]

Pathway: fatty acid beta-oxidation (lipid metabolism) in Methylobacterium haplocladii.
